Pathway: Protein export - Alcanivorax sp. ALC70
KEGG pathway alca03060
Organism: Alcanivorax sp. ALC70 (Prokaryotes > Bacteria > other Gammaproteobacteria > Alcanivorax)
Derived from the reference map by orthology, which does not show that the pathway is active here.
Class: Genetic Information Processing > Folding, sorting and degradation

[Genes]
  secY_2 (ASALC70_01472): Protein translocase subunit SecY [K03076]
  secE (ASALC70_01507): Protein translocase subunit SecE [K03073]
  secG (ASALC70_01581): Protein-export membrane protein SecG [K03075]
  mzrA (ASALC70_01302): Modulator protein MzrA [K03072]
  ASALC70_01300: hypothetical protein [K03074]
  ASALC70_01303: hypothetical protein [K03210]
  yidC (ASALC70_02387): Membrane protein insertase YidC [K03217]
  secA (ASALC70_01135): Protein translocase subunit SecA [K03070; EC 7.4.2.8]
  secB (ASALC70_01750): Protein-export protein SecB [K03071]
  ffh (ASALC70_03645): Signal recognition particle protein [K03106; EC 3.6.5.4]
  ftsY_1 (ASALC70_02133): Signal recognition particle receptor FtsY [K03110]
  arsA (ASALC70_04481): Arsenical pump-driving ATPase [K01551; EC 7.3.2.7, 7.3.-.-]
  tatA (ASALC70_01721): Sec-independent protein translocase protein TatA [K03116]
  tatB (ASALC70_01722): Sec-independent protein translocase protein TatB [K03117]
  tatC_1 (ASALC70_01723): Sec-independent protein translocase protein TatC [K03118]
  lepB (ASALC70_03819): Signal peptidase I [K03100; EC 3.4.21.89]
  lspA_2 (ASALC70_03835): Lipoprotein signal peptidase [K03101; EC 3.4.23.36]
  lspA_3 (ASALC70_04337): Lipoprotein signal peptidase [K03101; EC 3.4.23.36]
  lspA_4 (ASALC70_04346): Lipoprotein signal peptidase [K03101; EC 3.4.23.36]
  lspA_1 (ASALC70_01408): Lipoprotein signal peptidase [K03101; EC 3.4.23.36]
